Hexose metabolism in Neolewinella litorea

Class: Carbohydrate metabolism. Proteins placed by automatic annotation (unreviewed entries).

Member: aldose 1-epimerase (EC 5.1.3.3). Genes: E4021_17620 (A0A4S4N7M5), E4021_15545 (A0A4V3XKB3)
  alpha-D-glucose = beta-D-glucose [RHEA:10264]
